Set: KEGG_U3_SMALL_NUCLEOLAR_RNA-ASSOCIATED_PROTEIN_18
Species: Populus trichocarpa
Database: PlantGSEA
Description: U3 small nucleolar RNA-associated protein 18

Genes (1):
- Potri.005G218600
